Organism: Bos taurus

Inferred computationally, by protein orthology, from the curated human pathway; names of forms and residue numbers follow that pathway's proteins.

Steps:

Step 1: Corticotropin cleavage from POMC
Inputs: POMC(1-241)
Outputs: POMC(138-176)
Location: secretory granule lumen
Catalyst: PC1:calcium cofactor, serine-type endopeptidase activity (EC 3.4.21.-)
Where:
  PC1:calcium cofactor = complex of PCSK1, Ca2+
Evidence (PubMed): 9207799, 14463577

Members (sub-pathways included) (11): CGA, FSHB, INHA, INHBA, INHBB, INHBC, INHBE, LHB, PCSK1, POMC, TSHB

Pathway: Peptide hormone biosynthesis
Reactome R-BTA-209952; GO: peptide hormone processing (GO:0016486)

Part of: Peptide hormone metabolism
Sub-pathways:
- Glycoprotein hormones

Evidence (PubMed): 4368999